Lipoprotein biosynthesis (signal peptide cleavage) in Cerasibacillus quisquiliarum

Class: Protein modification. Proteins placed by automatic annotation (unreviewed entries).

Other members. Genes: lspA (CQU01_05970, A0A511UUT1)
